Organism: Vagococcus silagei. Proteins placed by automatic annotation (unreviewed entries).

Member: D-alanine--[D-alanyl-carrier protein] ligase (EC 6.2.1.54). Genes: dltA (ESZ54_01765, A0A4S3B5W6)
  holo-[D-alanyl-carrier protein] + D-alanine + ATP = D-alanyl-[D-alanyl-carrier protein] + AMP + diphosphate [RHEA:55132]
Other members. Genes: dltB (ESZ54_01760, A0A4S3B6G4), dltC (ESZ54_01755, A0A4S3B858), dltD (ESZ54_01750, A0A4S3B9V3)

Pathway: lipoteichoic acid biosynthesis (cell wall biogenesis) in Vagococcus silagei.
